Glycogen biosynthesis in Mucilaginibacter yixingensis

Class: Glycan biosynthesis. Proteins placed by automatic annotation (unreviewed entries).

Member: starch synthase (EC 2.4.1.21). Genes: glgA (C8P68_102439, A0A2T5JCX3)
  [(1->4)-alpha-D-glucosyl](n) + ADP-alpha-D-glucose = [(1->4)-alpha-D-glucosyl](n+1) + ADP + H(+) [RHEA:18189]
Other members. Genes: glgB (C8P68_101881, A0A2T5JGW8)
